A KEGG organism pathway
Organism: Thalassospira sp. GO-4 (Prokaryotes > Bacteria > Alphaproteobacteria > Thalassospira)
The steps and any description are KEGG's general ones. This genome's genes are matched to them by orthology.

Reactions
* D-Glucose 1-phosphate => dTDP-glucose. dTTP + D-Glucose 1-phosphate <=> Diphosphate + dTDP-glucose (R02328, EC 2.7.7.24). Catalysed by glucose-1-phosphate thymidylyltransferase: rfbA (M9H61_06910).
* dTDP-glucose => dTDP-4-oxo-6-deoxy-D-glucose. dTDP-glucose <=> dTDP-4-oxo-6-deoxy-D-glucose + H2O (R06513, EC 4.2.1.46). Catalysed by dTDP-glucose 4,6-dehydratase: rfbB (M9H61_06920).

The pathway described above: Acarbose and validamycin biosynthesis - Thalassospira sp. GO-4
KEGG pathway thgo00525
Class: Metabolism > Biosynthesis of other secondary metabolites
